A KEGG organism pathway
Organism: Prevotella bivia (Prokaryotes > Bacteria > Bacteroidota > Prevotella)
Projected from a reference pathway through KEGG orthologs, so not all of it need apply to this organism.

## Genes
- rpsA (QP022_07930): 30S ribosomal protein S1 [K02945]
- rpsB (QP022_02760): 30S ribosomal protein S2 [K02967]
- rpsC (QP022_01850): 30S ribosomal protein S3 [K02982]
- rpsD (QP022_01755): 30S ribosomal protein S4 [K02986]
- rpsE (QP022_01795): 30S ribosomal protein S5 [K02988]
- rpsF (QP022_00790): 30S ribosomal protein S6 [K02990]
- rpsG (QP022_01895): 30S ribosomal protein S7 [K02992]
- rpsH (QP022_01810): 30S ribosomal protein S8 [K02994]
- rpsI (QP022_02765): 30S ribosomal protein S9 [K02996]
- rpsJ (QP022_01885): 30S ribosomal protein S10 [K02946]
- rpsK (QP022_01760): 30S ribosomal protein S11 [K02948]
- rpsL (QP022_01900): 30S ribosomal protein S12 [K02950]
- rpsM (QP022_01765): 30S ribosomal protein S13 [K02952]
- rpsN (QP022_01815): 30S ribosomal protein S14 [K02954]
- rpsO (QP022_05320): 30S ribosomal protein S15 [K02956]
- QP022_05645: 30S ribosomal protein S16 [K02959]
- rpsQ (QP022_01835): 30S ribosomal protein S17 [K02961]
- rpsR (QP022_00785): 30S ribosomal protein S18 [K02963]
- rpsS (QP022_01860): 30S ribosomal protein S19 [K02965]
- rpsT (QP022_02275): 30S ribosomal protein S20 [K02968]
- rpsU (QP022_02025): 30S ribosomal protein S21 [K02970]
- rplA (QP022_01965): 50S ribosomal protein L1 [K02863]
- rplB (QP022_01865): 50S ribosomal protein L2 [K02886]
- rplC (QP022_01880): 50S ribosomal protein L3 [K02906]
- rplD (QP022_01875): 50S ribosomal protein L4 [K02926]
- rplE (QP022_01820): 50S ribosomal protein L5 [K02931]
- rplF (QP022_01805): 50S ribosomal protein L6 [K02933]
- rplL (QP022_01955): 50S ribosomal protein L7/L12 [K02935]
- rplI (QP022_00780): 50S ribosomal protein L9 [K02939]
- rplJ (QP022_01960): 50S ribosomal protein L10 [K02864]
- rplK (QP022_01970): 50S ribosomal protein L11 [K02867]
- rplM (QP022_02770): 50S ribosomal protein L13 [K02871]
- rplN (QP022_01830): 50S ribosomal protein L14 [K02874]
- rplO (QP022_01785): 50S ribosomal protein L15 [K02876]
- rplP (QP022_01845): 50S ribosomal protein L16 [K02878]
- rplQ (QP022_01745): 50S ribosomal protein L17 [K02879]
- rplR (QP022_01800): 50S ribosomal protein L18 [K02881]
- rplS (QP022_01645): 50S ribosomal protein L19 [K02884]
- rplT (QP022_06940): 50S ribosomal protein L20 [K02887]
- rplU (QP022_07510): 50S ribosomal protein L21 [K02888]
- rplV (QP022_01855): 50S ribosomal protein L22 [K02890]
- rplW (QP022_01870): 50S ribosomal protein L23 [K02892]
- rplX (QP022_01825): 50S ribosomal protein L24 [K02895]
- QP022_01110: 50S ribosomal protein L25/general stress protein Ctc [K02897]
- rpmA (QP022_07505): 50S ribosomal protein L27 [K02899]
- rpmB (QP022_06615): 50S ribosomal protein L28 [K02902]
- rpmC (QP022_01840): 50S ribosomal protein L29 [K02904]
- rpmD (QP022_01790): 50S ribosomal protein L30 [K02907]
- QP022_05055: type B 50S ribosomal protein L31 [K02909]
- rpmF (QP022_04630): 50S ribosomal protein L32 [K02911]
- rpmG (QP022_06620): 50S ribosomal protein L33 [K02913]
- rpmH (QP022_04275): 50S ribosomal protein L34 [K02914]
- rpmI (QP022_06945): 50S ribosomal protein L35 [K02916]
- rpmJ (QP022_01770): 50S ribosomal protein L36 [K02919]

This pathway is Ribosome - Prevotella bivia.
KEGG pathway pbiv03010
Class: Genetic Information Processing > Translation
